S-adenosylmethioninamine biosynthesis in Thermodesulfobium acidiphilum

Class: Amine and polyamine biosynthesis. Proteins placed by automatic annotation (unreviewed entries).

Sub-pathway: S-adenosylmethioninamine from S-adenosyl-L-methionine
Step 1 of 1: adenosylmethionine decarboxylase (EC 4.1.1.50). Genes: speH (TDSAC_0514, A0A2R4VZB6)
  S-adenosyl-L-methionine + H(+) = S-adenosyl 3-(methylsulfanyl)propylamine + CO2 [RHEA:15981]
